Coenzyme metabolism > iron-sulfur cluster assembly machinery > plastidial SUF system > transfer phase > assembly factor (IBA57)
Tripterygium wilfordii, MapMan bin assignment (PLAZA 5.0)

Identifier: 7.11.1.2.4
Parent bin: Coenzyme metabolism > iron-sulfur cluster assembly machinery > plastidial SUF system > transfer phase

Genes assigned to this bin (1):
- TWI14G1412
